# Chloroalkane and chloroalkene degradation - Thermoproteus uzoniensis
KEGG pathway tuz00625
Organism: Thermoproteus uzoniensis (Prokaryotes > Archaea > Thermoproteota > Thermoproteus)
Projected from a reference pathway through KEGG orthologs, so not all of it need apply to this organism.
Class: Metabolism > Xenobiotics biodegradation and metabolism

[Reactions]
- Chloroacetic acid => Glycolate. Chloroacetic acid + H2O <=> Glycolate + Hydrochloric acid (R05287, EC 3.8.1.2). Catalysed by 2-haloacid dehalogenase: TUZN_2161.
- trans-3-Chloro-2-propene-1-ol => trans-3-Chloroallyl aldehyde. trans-3-Chloro-2-propene-1-ol + NAD+ <=> trans-3-Chloroallyl aldehyde + NADH + H+ (R05233, EC 1.1.1.1). Catalysed by alcohol dehydrogenase, propanol-preferring: TUZN_2066.
- cis-3-Chloro-2-propene-1-ol => cis-3-Chloroallyl aldehyde. cis-3-Chloro-2-propene-1-ol + NAD+ <=> cis-3-Chloroallyl aldehyde + NADH + H+ (R05234, EC 1.1.1.1). Catalysed by alcohol dehydrogenase, propanol-preferring: TUZN_2066.
